# Cell wall organisation > lignin > monolignol biosynthesis > caffeoyl-CoA 3-O-methyltransferase (CCoA-OMT)

Organism: Tarenaya hassleriana
Source: MapMan bin assignment (PLAZA 5.0)

Genes assigned to this bin (5):
THA.LOC104804378, THA.LOC104819570, THA.LOC104807886, THA.LOC104811735, THA.LOC104825058

Identifier: 21.6.1.4
Parent bin: Cell wall organisation > lignin > monolignol biosynthesis
